Histidine metabolism in Rhizobium favelukesii LPU83
Subsystem of EMBL GEMs Rhizobium favelukesii LPU83, a genome-scale metabolic model of Rhizobium favelukesii LPU83. It holds 15 reactions and 19 genes.
The model file names no subsystems; reactions are grouped by the subsystem or pathway that their identifiers have in BiGG, VMH, KEGG or MetaCyc, so a group may be only a fragment of its pathway.

reaction | equation | compartment | EC | gene rule | PMID
Phosphoribosylpyrophosphate synthetase | ATP + Alpha-D-Ribose 5-phosphate ⇌ AMP + H+ + 5-Phospho-alpha-D-ribose 1-diphosphate | cytosol | 2.7.6.1 | WP_024313864.1 | -
ATP phosphoribosyltransferase | ATP + 5-Phospho-alpha-D-ribose 1-diphosphate → Diphosphate + 1-(5-Phosphoribosyl)-ATP | cytosol | 2.4.2.17 | WP_024317794.1 | -
Phosphoribosyl-ATP pyrophosphatase | H2O + 1-(5-Phosphoribosyl)-ATP → H+ + Diphosphate + 1-(5-Phosphoribosyl)-AMP | cytosol | 3.6.1.31 | WP_024313174.1 or WP_024314804.1 | -
Phosphoribosyl-AMP cyclohydrolase | H2O + 1-(5-Phosphoribosyl)-AMP → 1-(5-Phosphoribosyl)-5-[(5-phosphoribosylamino)methylideneamino]imidazole-4-carboxamide | cytosol | 3.5.4.19 | WP_024313174.1 or WP_024314804.1 | -
1-(5-phosphoribosyl)-5-[(5-phosphoribosylamino)methylideneamino)imidazole-4-carboxamide isomerase | 1-(5-Phosphoribosyl)-5-[(5-phosphoribosylamino)methylideneamino]imidazole-4-carboxamide ⇌ 5-[(5-phospho-1-deoxyribulos-1-ylamino)methylideneamino]-1-(5-phosphoribosyl)imidazole-4-carboxamide | cytosol | 5.3.1.16 | WP_024313172.1 | -
Imidazole-glycerol-3-phosphate synthase | L-Glutamine + 5-[(5-phospho-1-deoxyribulos-1-ylamino)methylideneamino]-1-(5-phosphoribosyl)imidazole-4-carboxamide → 5-Amino-1-(5-Phospho-D-ribosyl)imidazole-4-carboxamide + D-erythro-1-(Imidazol-4-yl)glycerol 3-phosphate + L-Glutamate + H+ | cytosol | 4.1.3.- | WP_024313173.1 or (WP_024313171.1 and WP_024313173.1) | -
Imidazoleglycerol-phosphate dehydratase | D-erythro-1-(Imidazol-4-yl)glycerol 3-phosphate → H2O + 3-(Imidazol-4-yl)-2-oxopropyl phosphate | cytosol | 4.2.1.19 | WP_024313169.1 | -
Histidinol-phosphate transaminase | L-Glutamate + 3-(Imidazol-4-yl)-2-oxopropyl phosphate → 2-Oxoglutarate + L-Histidinol phosphate | cytosol | 2.6.1.9 | WP_024313719.1 | -
Histidinol-phosphatase | H2O + L-Histidinol phosphate → L-Histidinol + Phosphate | cytosol | 3.1.3.15 | WP_024313169.1 | -
Histidinol dehydrogenase | H2O + L-Histidinol + 2 Nicotinamide adenine dinucleotide → 3 H+ + L-Histidine + 2 Nicotinamide adenine dinucleotide - reduced | cytosol | 1.1.1.23 | WP_024313073.1 | -
Histidase r | L-Histidine → Ammonium + Urocanate | cytosol | 4.3.1.3 | WP_024314358.1 or WP_024314487.1 or WP_024314588.1 or WP_024317196.1 | -
Urocanase | H2O + Urocanate → 4-Imidazolone-5-propanoate | cytosol | 4.2.1.49 | WP_024314482.1 or WP_024314586.1 | -
Imidazolonepropionase | H2O + 4-Imidazolone-5-propanoate → H+ + N-Formimidoyl-L-glutamate | cytosol | 3.5.2.7 | WP_024314589.1 | -
FORGLUIH | 2 H+ + H2O + N-Formimidoyl-L-glutamate → Ammonia + N-Formyl-L-glutamate | cytosol | 3.5.3.13 | WP_024314590.1 | -
N-Formyl-L-glutamate amidohydrolase | H2O + N-Formyl-L-glutamate → Formate + L-Glutamate + 2 H+ | cytosol | 3.5.1.68 | WP_024314587.1 | -

Genes: WP_024317794.1, WP_024314590.1, WP_024314358.1, WP_024314487.1, WP_024314588.1, WP_024317196.1, WP_024313073.1, WP_024313169.1, WP_024313719.1, WP_024313173.1, WP_024313171.1, WP_024314589.1, WP_024314587.1, WP_024313174.1, WP_024314804.1, WP_024313172.1, WP_024313864.1, WP_024314482.1, WP_024314586.1